Organism: Candidatus Planktophila sulfonica. Proteins placed by automatic annotation (unreviewed entries).

Member: pyridoxal 5'-phosphate synthase (glutamine hydrolyzing) (EC 4.3.3.6). Genes: pdxS (A1sIA56_03625, A0A249KGT4)
  aldehydo-D-ribose 5-phosphate + D-glyceraldehyde 3-phosphate + L-glutamine = pyridoxal 5'-phosphate + L-glutamate + phosphate + 3 H2O + H(+) [RHEA:31507]
Member: pyridoxal 5'-phosphate synthase (glutamine hydrolyzing) (EC 4.3.3.6); glutaminase (EC 3.5.1.2). Genes: pdxT (A1sIA56_03620, A0A249KGR4)
  aldehydo-D-ribose 5-phosphate + D-glyceraldehyde 3-phosphate + L-glutamine = pyridoxal 5'-phosphate + L-glutamate + phosphate + 3 H2O + H(+) [RHEA:31507]
  L-glutamine + H2O = L-glutamate + NH4(+) [RHEA:15889]

Pathway: pyridoxal 5'-phosphate biosynthesis (cofactor biosynthesis) in Candidatus Planktophila sulfonica.
